Rfc3
Organism: Rattus norvegicus (translated from human by orthology)
Identifier: F7F7G0

Regulation collected from pathway and interaction resources:
1. A6J4J4 acts on Rfc3 [SPIKE; PMID 17525332]
2. Signalling regulators without a cited paper, each activates Rfc3: A0A8I5Y509, Pold2, Pold3, Pold4, Pole, Pole2 [Wang]
3. Signalling regulators without a cited paper, each inhibits Rfc3: Ywhaz [Wang]
4. A6HB98 induces transcription of Rfc3 [GEREDB, TRRUST, DoRothEA confidence D; PMID 12417031, 20190398]
5. Creb1 (Cyclic AMP-responsive element-binding protein 1) induces transcription of Rfc3 [Pavlidis2021; PMID 25541153]
6. E2f4 induces transcription of Rfc3 [DoRothEA-A, HTRIdb, PAZAR, ReMap, RegNetwork, TRED, DoRothEA confidence A; PMID 17531812]
7. Binding partners, no direction known: Pcna [HINT, HPRD; PMID 10051561, 12171929, 38669181, 14657243, 9092549]; Rad17 [HINT, Wang; PMID 14605214, 14624239, 33961781, 35271311, 35819203]; Rfc1 [HINT, HPRD, SPIKE, Wang; PMID 8692848, 9488738, 17145710]; Rfc2 [HINT, SPIKE, Wang; PMID 35819203, 38669181, 9488738, 17145710]; Rfc4 [HINT, HPRD, HuRI, IntAct, SPIKE, Wang; PMID 33961781, 35819203, 38669181, 8692848, 9092549, 9488738, 32296183, 17145710]; Rfc5 [HINT, Wang; PMID 33961781, 35819203, 38669181]